Organism: Paenibacillus sacheonensis. Proteins placed by automatic annotation (unreviewed entries).

Other members. Genes: GT003_29320 (A0A7X5C1V1)

Pathway: nitrate reduction (assimilation) (nitrogen metabolism) in Paenibacillus sacheonensis.
